Tetrahydrofolate biosynthesis in Acetatifactor muris

Class: Cofactor biosynthesis. Proteins placed by automatic annotation (unreviewed entries).

Sub-pathway: 2-amino-4-hydroxy-6-hydroxymethyl-7,8-dihydropteridine diphosphate from 7,8-dihydroneopterin triphosphate
Step 4 of 4: 2-amino-4-hydroxy-6-hydroxymethyldihydropteridine diphosphokinase (EC 2.7.6.3); dihydroneopterin aldolase (EC 4.1.2.25). Genes: sulD (AMURIS_02049, A0A2K4ZFU8)
  6-hydroxymethyl-7,8-dihydropterin + ATP = (7,8-dihydropterin-6-yl)methyl diphosphate + AMP + H(+) [RHEA:11412]
  7,8-dihydroneopterin = 6-hydroxymethyl-7,8-dihydropterin + glycolaldehyde [RHEA:10540]

Sub-pathway: 7,8-dihydrofolate from 2-amino-4-hydroxy-6-hydroxymethyl-7,8-dihydropteridine diphosphate and 4-aminobenzoate
Step 1 of 2: dihydropteroate synthase (EC 2.5.1.15). Genes: folP (AMURIS_02048, A0A2K4ZFT4)
  (7,8-dihydropterin-6-yl)methyl diphosphate + 4-aminobenzoate = 7,8-dihydropteroate + diphosphate [RHEA:19949]

Not placed at a step:
Other members. Genes: folA (AMURIS_00607, A0A2K4ZBS3)
